Regulon: Brast05G039800 targets (part 2 of 4)
Species: Brachypodium stacei
Database: PlantRegMap
Method: promoter scan with the factor's binding motif, no further support

Genes with the motif in their promoter, continued:
Brast02G358200, Brast02G358300, Brast02G358700, Brast02G358800, Brast02G358900, Brast02G359100, Brast02G359300, Brast02G359900, Brast02G360000, Brast02G360500, Brast02G360800, Brast02G360900, Brast02G361900, Brast02G362100, Brast02G362200, Brast02G362300, Brast02G362600, Brast02G362800, Brast02G363800, Brast02G364900, Brast02G365500, Brast02G365600, Brast02G365700, Brast02G366400, Brast02G368600,
Brast02G368700, Brast02G369600, Brast02G369800, Brast02G370000, Brast02G370600, Brast02G371400, Brast02G372300, Brast02G372500, Brast02G372800, Brast02G373600, Brast02G373700, Brast02G373900, Brast02G374400, Brast02G374900, Brast02G375300, Brast02G375500, Brast02G376500, Brast02G377200, Brast02G377500, Brast02G378400, Brast02G378600, Brast02G378900, Brast02G379100, Brast02G379300, Brast02G379800,
Brast02G379900, Brast02G380600, Brast02G380900, Brast02G381600, Brast02G382000, Brast02G382100, Brast02G382300, Brast02G383200, Brast02G383600, Brast02G383800, Brast02G384800, Brast02G385000, Brast02G385200, Brast02G385400, Brast02G385500, Brast02G385900, Brast02G386100, Brast02G386200, Brast02G387200, Brast02G387700, Brast02G387800, Brast02G388400, Brast02G388800, Brast02G389300, Brast02G389400,
Brast02G389700, Brast02G389800, Brast02G390700, Brast02G391300, Brast02G391400, Brast02G392600, Brast02G393000, Brast02G393100, Brast02G393300, Brast02G393400, Brast02G393700, Brast02G393800, Brast02G394100, Brast02G394400, Brast02G394500, Brast02G394800, Brast02G394900, Brast02G395300, Brast02G395700, Brast02G395800, Brast03G000300, Brast03G000500, Brast03G000900, Brast03G001000, Brast03G001400,
Brast03G001500, Brast03G001600, Brast03G002400, Brast03G002500, Brast03G002700, Brast03G003200, Brast03G003900, Brast03G004000, Brast03G004500, Brast03G005100, Brast03G005400, Brast03G006000, Brast03G006400, Brast03G007400, Brast03G007500, Brast03G007800, Brast03G008300, Brast03G008600, Brast03G008700, Brast03G008800, Brast03G009900, Brast03G010300, Brast03G010600, Brast03G011100, Brast03G011200,
Brast03G011700, Brast03G012200, Brast03G013200, Brast03G013600, Brast03G013700, Brast03G014600, Brast03G014700, Brast03G015100, Brast03G016100, Brast03G016200, Brast03G016300, Brast03G017500, Brast03G017600, Brast03G017800, Brast03G017900, Brast03G018500, Brast03G018800, Brast03G019500, Brast03G019800, Brast03G019900, Brast03G020800, Brast03G021300, Brast03G021600, Brast03G023500, Brast03G024000,
Brast03G024300, Brast03G024400, Brast03G025100, Brast03G025400, Brast03G025500, Brast03G026100, Brast03G027900, Brast03G028000, Brast03G028200, Brast03G029600, Brast03G030000, Brast03G030100, Brast03G030300, Brast03G030400, Brast03G030500, Brast03G031400, Brast03G031700, Brast03G031900, Brast03G032000, Brast03G032100, Brast03G032400, Brast03G032600, Brast03G033200, Brast03G034000, Brast03G034500,
Brast03G034900, Brast03G035000, Brast03G035400, Brast03G035600, Brast03G035700, Brast03G036800, Brast03G036900, Brast03G038100, Brast03G038200, Brast03G038400, Brast03G039200, Brast03G039500, Brast03G040100, Brast03G041500, Brast03G042200, Brast03G043400, Brast03G043600, Brast03G044200, Brast03G044600, Brast03G045700, Brast03G045900, Brast03G046100, Brast03G047000, Brast03G047800, Brast03G047900,
Brast03G048000, Brast03G048300, Brast03G048400, Brast03G048600, Brast03G049300, Brast03G049400, Brast03G049600, Brast03G049800, Brast03G050100, Brast03G050300, Brast03G051600, Brast03G052000, Brast03G052300, Brast03G052600, Brast03G052700, Brast03G053100, Brast03G053300, Brast03G054200, Brast03G054400, Brast03G054700, Brast03G054800, Brast03G056400, Brast03G056500, Brast03G056700, Brast03G057600,
Brast03G058500, Brast03G059000, Brast03G059100, Brast03G059500, Brast03G060300, Brast03G060600, Brast03G062200, Brast03G063100, Brast03G063500, Brast03G064900, Brast03G065000, Brast03G065400, Brast03G066600, Brast03G067100, Brast03G067500, Brast03G067800, Brast03G068000, Brast03G068100, Brast03G069000, Brast03G069800, Brast03G070400, Brast03G070700, Brast03G071800, Brast03G071900, Brast03G073800,
Brast03G074400, Brast03G075700, Brast03G075900, Brast03G076400, Brast03G076600, Brast03G076900, Brast03G077400, Brast03G077600, Brast03G078700, Brast03G078800, Brast03G078900, Brast03G079100, Brast03G079700, Brast03G080000, Brast03G081000, Brast03G081300, Brast03G081400, Brast03G081700, Brast03G082100, Brast03G082600, Brast03G082800, Brast03G083000, Brast03G083100, Brast03G083200, Brast03G083300,
Brast03G083900, Brast03G084700, Brast03G084900, Brast03G085200, Brast03G085900, Brast03G086100, Brast03G086300, Brast03G086400, Brast03G087600, Brast03G088000, Brast03G088600, Brast03G089500, Brast03G089700, Brast03G089800, Brast03G090300, Brast03G090400, Brast03G090500, Brast03G090600, Brast03G090800, Brast03G092100, Brast03G092400, Brast03G093000, Brast03G093700, Brast03G094000, Brast03G094700,
Brast03G094800, Brast03G096100, Brast03G096300, Brast03G096500, Brast03G096600, Brast03G096800, Brast03G097400, Brast03G097600, Brast03G097700, Brast03G097800, Brast03G098100, Brast03G098700, Brast03G099000, Brast03G099100, Brast03G099400, Brast03G099600, Brast03G100300, Brast03G100800, Brast03G101700, Brast03G102200, Brast03G102600, Brast03G102800, Brast03G103100, Brast03G103200, Brast03G104200,
Brast03G104800, Brast03G105000, Brast03G106000, Brast03G106500, Brast03G106900, Brast03G107400, Brast03G109000, Brast03G109200, Brast03G109300, Brast03G109400, Brast03G110600, Brast03G111400, Brast03G112000, Brast03G113600, Brast03G113700, Brast03G115100, Brast03G115900, Brast03G116300, Brast03G116500, Brast03G116600, Brast03G117200, Brast03G118100, Brast03G119600, Brast03G120000, Brast03G120100,
Brast03G120200, Brast03G120400, Brast03G120800, Brast03G121400, Brast03G122500, Brast03G122700, Brast03G123100, Brast03G123900, Brast03G124700, Brast03G125000, Brast03G125900, Brast03G126500, Brast03G126700, Brast03G127400, Brast03G127500, Brast03G127800, Brast03G128300, Brast03G129300, Brast03G130000, Brast03G130300, Brast03G130400, Brast03G130800, Brast03G131300, Brast03G131700, Brast03G131800,
Brast03G132100, Brast03G132200, Brast03G134800, Brast03G134900, Brast03G135000, Brast03G135300, Brast03G135400, Brast03G135500, Brast03G136000, Brast03G136400, Brast03G136600, Brast03G136700, Brast03G136800, Brast03G137200, Brast03G138600, Brast03G138900, Brast03G139200, Brast03G139600, Brast03G139900, Brast03G140700, Brast03G140800, Brast03G140900, Brast03G141500, Brast03G143200, Brast03G143700,
Brast03G143800, Brast03G144800, Brast03G144900, Brast03G145100, Brast03G145700, Brast03G146500, Brast03G147000, Brast03G147400, Brast03G148100, Brast03G148300, Brast03G149200, Brast03G149700, Brast03G150400, Brast03G150600, Brast03G150700, Brast03G151200, Brast03G152100, Brast03G152300, Brast03G152900, Brast03G153500, Brast03G154000, Brast03G154700, Brast03G155100, Brast03G155200, Brast03G155800,
Brast03G156300, Brast03G156400, Brast03G159200, Brast03G160200, Brast03G160300, Brast03G161600, Brast03G161900, Brast03G162000, Brast03G162100, Brast03G162500, Brast03G162900, Brast03G163400, Brast03G163500, Brast03G163700, Brast03G163900, Brast03G164700, Brast03G165400, Brast03G167400, Brast03G167900, Brast03G168000, Brast03G168800, Brast03G169700, Brast03G169800, Brast03G169900, Brast03G170000,
Brast03G170200, Brast03G170500, Brast03G170600, Brast03G170900, Brast03G171200, Brast03G171500, Brast03G172000, Brast03G172800, Brast03G172900, Brast03G173300, Brast03G173400, Brast03G174000, Brast03G174400, Brast03G174700, Brast03G175000, Brast03G175500, Brast03G176900, Brast03G177000, Brast03G177300, Brast03G177400, Brast03G177500, Brast03G177800, Brast03G179200, Brast03G179300, Brast03G179800,
Brast03G180300, Brast03G181900, Brast03G182100, Brast03G182400, Brast03G182700, Brast03G182800, Brast03G183200, Brast03G183600, Brast03G184400, Brast03G184600, Brast03G186000, Brast03G186300, Brast03G187600, Brast03G189500, Brast03G190500, Brast03G191200, Brast03G191300, Brast03G191700, Brast03G191800, Brast03G192000, Brast03G192800, Brast03G192900, Brast03G193700, Brast03G194100, Brast03G194500,
Brast03G195400, Brast03G196000, Brast03G196400, Brast03G196500, Brast03G197600, Brast03G197800, Brast03G198400, Brast03G198800, Brast03G199300, Brast03G199700, Brast03G199900, Brast03G200300, Brast03G200400, Brast03G200900, Brast03G201200, Brast03G201500, Brast03G201700, Brast03G201800, Brast03G202000, Brast03G203600, Brast03G203700, Brast03G203900, Brast03G204400, Brast03G204900, Brast03G205000,
Brast03G205600, Brast03G205800, Brast03G206200, Brast03G206700, Brast03G208400, Brast03G208700, Brast03G208800, Brast03G210000, Brast03G210900, Brast03G211700, Brast03G212200, Brast03G212400, Brast03G213300, Brast03G213500, Brast03G213600, Brast03G215200, Brast03G215700, Brast03G216800, Brast03G217300, Brast03G217500, Brast03G217700, Brast03G219200, Brast03G219300, Brast03G219900, Brast03G221300,
Brast03G221600, Brast03G222500, Brast03G223300, Brast03G223600, Brast03G224200, Brast03G224500, Brast03G225200, Brast03G228400, Brast03G229600, Brast03G230400, Brast03G230500, Brast03G230600, Brast03G230900, Brast03G232200, Brast03G233000, Brast03G233100, Brast03G233500, Brast03G233600, Brast03G233700, Brast03G234200, Brast03G234800, Brast03G235600, Brast03G235700, Brast03G236000, Brast03G236600,
Brast03G237600, Brast03G238100, Brast03G238600, Brast03G239100, Brast03G239400, Brast03G240500, Brast03G240700, Brast03G241000, Brast03G241300, Brast03G242100, Brast03G242200, Brast03G242600, Brast03G242700, Brast03G243300, Brast03G243800, Brast03G244700, Brast03G244800, Brast03G245400, Brast03G245500, Brast03G246000, Brast03G246300, Brast03G246900, Brast03G247000, Brast03G247100, Brast03G248800,
Brast03G249600, Brast03G249900, Brast03G251300, Brast03G251400, Brast03G252400, Brast03G252900, Brast03G253200, Brast03G254000, Brast03G254100, Brast03G254400, Brast03G254700, Brast03G255300, Brast03G255800, Brast03G255900, Brast03G256400, Brast03G256700, Brast03G257200, Brast03G257400, Brast03G257900, Brast03G258100, Brast03G258300, Brast03G260000, Brast03G260200, Brast03G260600, Brast03G261400,
Brast03G261500, Brast03G261700, Brast03G262500, Brast03G262800, Brast03G263400, Brast03G263500, Brast03G264200, Brast03G264500, Brast03G265500, Brast03G266000, Brast03G266100, Brast03G266700, Brast03G267300, Brast03G267400, Brast03G267600, Brast03G267700, Brast03G267900, Brast03G268000, Brast03G268300, Brast03G269000, Brast03G269600, Brast03G269900, Brast03G270000, Brast03G271000, Brast03G271200,
Brast03G271500, Brast03G271800, Brast03G271900, Brast03G272900, Brast03G274200, Brast03G275200, Brast03G275600, Brast03G275700, Brast03G276000, Brast03G276600, Brast03G276700, Brast03G276800, Brast03G276900, Brast03G277100, Brast03G277800, Brast03G279100, Brast03G280400, Brast03G280600, Brast03G280800, Brast03G281000, Brast03G282300, Brast03G282400, Brast03G282700, Brast03G282900, Brast03G283300,
Brast03G284100, Brast03G284200, Brast03G284500, Brast03G285500, Brast03G285900, Brast03G287000, Brast03G287500, Brast03G287600, Brast03G287800, Brast03G288100, Brast03G288600, Brast03G289300, Brast03G289600, Brast03G289700, Brast03G290600, Brast03G290900, Brast03G291000, Brast03G291200, Brast03G291600, Brast03G291900, Brast03G292800, Brast03G293300, Brast03G293400, Brast03G293700, Brast03G293800,
Brast03G293900, Brast03G294100, Brast03G294300, Brast03G294400, Brast03G295400, Brast03G295500, Brast03G296300, Brast03G296600, Brast03G297100, Brast03G297200, Brast03G297300, Brast03G297600, Brast03G297800, Brast03G297900, Brast03G299300, Brast03G299400, Brast03G299900, Brast03G300600, Brast03G300800, Brast03G301200, Brast03G301300, Brast03G301900, Brast03G302600, Brast03G303100, Brast03G303600,
Brast03G303900, Brast03G305200, Brast03G305300, Brast03G306100, Brast03G306800, Brast03G306900, Brast03G307000, Brast03G307400, Brast03G307600, Brast03G307700, Brast03G307800, Brast03G308400, Brast03G309300, Brast03G309400, Brast03G310800, Brast03G310900, Brast03G311300, Brast03G311500, Brast03G311900, Brast03G312200, Brast03G312800, Brast03G313100, Brast04G000100, Brast04G000300, Brast04G001300,
Brast04G003000, Brast04G003700, Brast04G004000, Brast04G004100, Brast04G004600, Brast04G005200, Brast04G005500, Brast04G006100, Brast04G006200, Brast04G006500, Brast04G007200, Brast04G007300, Brast04G007700, Brast04G007800, Brast04G008600, Brast04G008700, Brast04G009200, Brast04G009400, Brast04G009500, Brast04G009700, Brast04G011400, Brast04G012000, Brast04G012100, Brast04G013400, Brast04G014300,
Brast04G014700, Brast04G015300, Brast04G015700, Brast04G015900, Brast04G016000, Brast04G017500, Brast04G017900, Brast04G019100, Brast04G019500, Brast04G020100, Brast04G021100, Brast04G021800, Brast04G021900, Brast04G022000, Brast04G022500, Brast04G022900, Brast04G023200, Brast04G023400, Brast04G023600, Brast04G024200, Brast04G026100, Brast04G026500, Brast04G027000, Brast04G027200, Brast04G027300,
Brast04G028800, Brast04G029000, Brast04G029800, Brast04G030000, Brast04G030300, Brast04G030700, Brast04G031800, Brast04G032000, Brast04G033200, Brast04G033700, Brast04G034600, Brast04G034800, Brast04G034900, Brast04G035000, Brast04G035600, Brast04G036600, Brast04G037900, Brast04G038100, Brast04G038500, Brast04G038600, Brast04G038800, Brast04G039100, Brast04G039400, Brast04G039700, Brast04G040000,
Brast04G041000, Brast04G042200, Brast04G042400, Brast04G042500, Brast04G042900, Brast04G043100, Brast04G043200, Brast04G043300, Brast04G043800, Brast04G044300, Brast04G044800, Brast04G045000, Brast04G045300, Brast04G045600, Brast04G045700, Brast04G045900, Brast04G046200, Brast04G046300, Brast04G046400, Brast04G046800, Brast04G047400, Brast04G047600, Brast04G047800, Brast04G048000, Brast04G049700,
Brast04G051100, Brast04G051800, Brast04G052000, Brast04G052300, Brast04G052400, Brast04G052600, Brast04G052800, Brast04G053000, Brast04G053100, Brast04G053800, Brast04G053900, Brast04G055400, Brast04G055700, Brast04G056400, Brast04G056500, Brast04G056700, Brast04G056800, Brast04G056900, Brast04G057100, Brast04G057200, Brast04G057500, Brast04G057800, Brast04G058400, Brast04G058800, Brast04G059000,
Brast04G059700, Brast04G059800, Brast04G059900, Brast04G060100, Brast04G060500, Brast04G060600, Brast04G060700, Brast04G061100, Brast04G061200, Brast04G062000, Brast04G062100, Brast04G062200, Brast04G062500, Brast04G062600, Brast04G064100, Brast04G064200, Brast04G065600, Brast04G066500, Brast04G066700, Brast04G067500, Brast04G069900, Brast04G070000, Brast04G070400, Brast04G071000, Brast04G071600,
Brast04G072000, Brast04G072500, Brast04G073000, Brast04G073200, Brast04G073800, Brast04G074100, Brast04G074200, Brast04G075500, Brast04G075900, Brast04G076100, Brast04G076300, Brast04G076400, Brast04G076500, Brast04G076700, Brast04G077400, Brast04G077700, Brast04G077800, Brast04G078000, Brast04G078100, Brast04G078600, Brast04G079600, Brast04G080200, Brast04G080600, Brast04G080900, Brast04G081000,
Brast04G081200, Brast04G081700, Brast04G081800, Brast04G082300, Brast04G082500, Brast04G082800, Brast04G082900, Brast04G083600, Brast04G083900, Brast04G084000, Brast04G084100, Brast04G084600, Brast04G084900, Brast04G085300, Brast04G085400, Brast04G087700, Brast04G088200, Brast04G088500, Brast04G088700, Brast04G089300, Brast04G089500, Brast04G092000, Brast04G092300, Brast04G092800, Brast04G093200,
Brast04G093300, Brast04G093600, Brast04G093700, Brast04G094100, Brast04G094400, Brast04G094500, Brast04G094700, Brast04G095100, Brast04G095400, Brast04G095600, Brast04G096000, Brast04G096200, Brast04G097100, Brast04G097600, Brast04G098300, Brast04G099800, Brast04G100200, Brast04G100400, Brast04G100600, Brast04G101700, Brast04G102200, Brast04G102400, Brast04G103000, Brast04G103100, Brast04G104000,
Brast04G104200, Brast04G104300, Brast04G105300, Brast04G107100, Brast04G107900, Brast04G108000, Brast04G108100, Brast04G108200, Brast04G108300, Brast04G108500, Brast04G109200, Brast04G109400, Brast04G110100, Brast04G110400, Brast04G110800, Brast04G111200, Brast04G111700, Brast04G112500, Brast04G112600, Brast04G113200, Brast04G114000, Brast04G114200, Brast04G114300, Brast04G115200, Brast04G115400,
Brast04G115800, Brast04G116100, Brast04G116200, Brast04G116900, Brast04G117500, Brast04G118200, Brast04G118400, Brast04G118500, Brast04G118700, Brast04G119900, Brast04G120500, Brast04G120900, Brast04G122600, Brast04G122700, Brast04G123200, Brast04G124300, Brast04G124700, Brast04G124800, Brast04G125100, Brast04G125200, Brast04G127400, Brast04G127700, Brast04G128200, Brast04G128900, Brast04G129500,
Brast04G129600, Brast04G130000, Brast04G130900, Brast04G131000, Brast04G132600, Brast04G133500, Brast04G133900, Brast04G134600, Brast04G134900, Brast04G135800, Brast04G136800, Brast04G138200, Brast04G139000, Brast04G139100, Brast04G139600, Brast04G139700, Brast04G140000, Brast04G140100, Brast04G140600, Brast04G140800, Brast04G140900, Brast04G141900, Brast04G142000, Brast04G142200, Brast04G142300,
Brast04G143000, Brast04G144000, Brast04G144100, Brast04G144200, Brast04G144300, Brast04G144400, Brast04G144800, Brast04G146300, Brast04G146600, Brast04G147600, Brast04G147700, Brast04G148000, Brast04G149700, Brast04G151300, Brast04G151400, Brast04G151700, Brast04G152500, Brast04G152700, Brast04G152800, Brast04G154500, Brast04G154600, Brast04G156000, Brast04G156100, Brast04G156400, Brast04G156500,
Brast04G157200, Brast04G157400, Brast04G157700, Brast04G158800, Brast04G159300, Brast04G159500, Brast04G159900, Brast04G160300, Brast04G160400, Brast04G160800, Brast04G161200, Brast04G161300, Brast04G162100, Brast04G162700, Brast04G163400, Brast04G163900, Brast04G164200, Brast04G164500, Brast04G164600, Brast04G165000, Brast04G165300, Brast04G165500, Brast04G165900, Brast04G166100, Brast04G166400,
Brast04G167600, Brast04G167800, Brast04G167900, Brast04G168100, Brast04G168200, Brast04G168400, Brast04G168500, Brast04G170000, Brast04G170200, Brast04G170800, Brast04G171700, Brast04G171800, Brast04G172300, Brast04G172700, Brast04G173500, Brast04G173600, Brast04G174100, Brast04G174200, Brast04G175300, Brast04G176100, Brast04G176300, Brast04G176600, Brast04G176900, Brast04G177600, Brast04G177700,
Brast04G178400, Brast04G179300, Brast04G180200, Brast04G180400, Brast04G180500, Brast04G181300, Brast04G181400, Brast04G183000, Brast04G183300, Brast04G183700, Brast04G183900, Brast04G184600, Brast04G184900, Brast04G185000, Brast04G185200, Brast04G186200, Brast04G186400, Brast04G187400, Brast04G188200, Brast04G188800, Brast04G189500, Brast04G190000, Brast04G190700, Brast04G190900, Brast04G192000,
Brast04G192200, Brast04G192300, Brast04G193300, Brast04G194000, Brast04G194100, Brast04G195300, Brast04G195500, Brast04G195800, Brast04G196600, Brast04G197900, Brast04G198000, Brast04G198200, Brast04G198400, Brast04G198700, Brast04G199300, Brast04G199500, Brast04G199600, Brast04G199700, Brast04G199800, Brast04G200400, Brast04G201000, Brast04G203200, Brast04G203400, Brast04G203900, Brast04G204400,
Brast04G205000, Brast04G205400, Brast04G206100, Brast04G206600, Brast04G207900, Brast04G208300, Brast04G208500, Brast04G208800, Brast04G209900, Brast04G210000, Brast04G210300, Brast04G210900, Brast04G211100, Brast04G212100, Brast04G212700, Brast04G212800, Brast04G213400, Brast04G216100, Brast04G216700, Brast04G217100, Brast04G217800, Brast04G218800, Brast04G219100, Brast04G219200, Brast04G219800,
Brast04G220700, Brast04G221000, Brast04G221400, Brast04G222700, Brast04G223000, Brast04G223100, Brast04G223200, Brast04G223300, Brast04G224100, Brast04G225500, Brast04G225900, Brast04G226400, Brast04G228500, Brast04G228700, Brast04G228800, Brast04G229000, Brast04G229800, Brast04G229900, Brast04G230000, Brast04G230100, Brast04G230500, Brast04G233100, Brast04G234000, Brast04G234400, Brast04G234800,
Brast04G235100, Brast04G235300, Brast04G235700, Brast04G236600, Brast04G236700, Brast04G237700, Brast04G238500, Brast04G240300, Brast04G240400, Brast04G240700, Brast04G241800, Brast04G241900, Brast04G243800, Brast04G244000, Brast04G244700, Brast04G244900, Brast04G245300, Brast04G245400, Brast04G245600, Brast04G246100, Brast04G246600, Brast04G246800, Brast04G246900, Brast04G247500, Brast04G247900,
Brast04G249300, Brast04G249500, Brast04G250300, Brast04G250400, Brast04G251000, Brast04G251200, Brast04G251500, Brast04G251900, Brast04G252000, Brast04G252100, Brast04G252700, Brast04G252900, Brast04G253000, Brast04G253300, Brast04G253500, Brast04G254100, Brast04G254300, Brast04G254800, Brast04G255800, Brast04G256700, Brast04G257300, Brast04G257600, Brast04G257800, Brast04G258000, Brast04G258100,
Brast04G258200, Brast04G258300, Brast04G258900, Brast04G260300, Brast04G260400, Brast04G261900, Brast04G262000, Brast04G262400, Brast04G262500, Brast04G262700, Brast04G262800, Brast04G263300, Brast04G264000, Brast04G264200, Brast04G264500, Brast04G265200, Brast04G265700, Brast04G265800, Brast04G266400, Brast04G266900, Brast04G267200, Brast04G268600, Brast04G269100, Brast04G270400, Brast04G270700,
Brast04G272200, Brast04G272300, Brast04G273000, Brast04G274200, Brast04G274700, Brast04G275500, Brast04G275800, Brast04G276200, Brast04G276800, Brast04G276900, Brast04G277000, Brast04G277400, Brast04G277500, Brast04G277800, Brast04G277900, Brast04G279500, Brast04G279600, Brast04G280300, Brast04G280900, Brast04G281000, Brast04G281100, Brast04G281200, Brast04G281300, Brast04G281600, Brast04G282100,
Brast04G282500, Brast04G282700, Brast04G283100, Brast04G283400, Brast04G283800, Brast04G285300, Brast04G285900, Brast04G286300, Brast04G286400, Brast04G286500, Brast04G286800, Brast04G286900, Brast04G287100, Brast04G288000, Brast04G288200, Brast04G288400, Brast04G289100, Brast04G290200, Brast04G290600, Brast04G290800, Brast04G291600, Brast04G292100, Brast04G292200, Brast04G292800, Brast04G294000,
Brast04G294100, Brast04G295000, Brast04G295700, Brast04G296000, Brast04G296300, Brast04G296400, Brast04G296500, Brast04G296800, Brast04G296900, Brast04G297900, Brast04G298600, Brast04G299200, Brast04G299300, Brast04G299400, Brast04G299800, Brast04G300200, Brast04G300600, Brast04G300700, Brast04G300800, Brast04G301000, Brast04G301900, Brast04G302100, Brast04G302400, Brast04G302600, Brast04G302700,
Brast04G305000, Brast04G305500, Brast04G305600, Brast04G305800, Brast04G306400, Brast04G307100, Brast04G307500, Brast04G308100, Brast04G308500, Brast04G308600, Brast04G308900, Brast04G309100, Brast04G309200, Brast04G309800, Brast04G309900, Brast04G310300, Brast04G310400, Brast04G310500, Brast04G310900, Brast04G311000, Brast04G311200, Brast04G311800, Brast04G313500, Brast04G313800, Brast04G315200,
Brast04G315400, Brast04G315500, Brast04G315800, Brast04G316200, Brast04G316500, Brast04G316600, Brast04G317200, Brast04G317600, Brast04G317800, Brast04G318400, Brast04G319200, Brast04G319300, Brast04G319400, Brast04G319500, Brast04G320900, Brast04G321000, Brast04G321500, Brast04G321600, Brast04G321700, Brast04G322200, Brast04G322800, Brast04G323000, Brast04G323600, Brast04G324100, Brast04G324300,
Brast04G324400, Brast04G325000, Brast04G325100, Brast04G325300, Brast04G325600, Brast04G326500, Brast04G326600, Brast04G327500, Brast04G328300, Brast04G328600, Brast04G329100, Brast04G329500, Brast04G329700, Brast04G330700, Brast04G331700, Brast04G332100, Brast04G333000, Brast04G333400, Brast04G333600, Brast04G333700, Brast04G334000, Brast04G334500, Brast04G334700, Brast04G334800, Brast04G335100,
Brast04G335200, Brast04G335400, Brast04G335500, Brast04G335800, Brast04G337100, Brast04G337400, Brast04G337500, Brast04G338500, Brast04G338600, Brast04G339100, Brast04G339800, Brast04G339900, Brast04G340800, Brast04G341100, Brast04G342000, Brast04G342600, Brast04G342800, Brast04G343000, Brast04G343400, Brast04G343800, Brast05G000500, Brast05G001500, Brast05G001900, Brast05G002000, Brast05G002700,
Brast05G003000, Brast05G003100, Brast05G003600, Brast05G003700, Brast05G004300, Brast05G004400, Brast05G004600, Brast05G006400, Brast05G006700, Brast05G008200, Brast05G008400, Brast05G008500, Brast05G008700, Brast05G009300, Brast05G009500, Brast05G010600, Brast05G010900, Brast05G011200, Brast05G011300, Brast05G011500, Brast05G011900, Brast05G012200, Brast05G012400, Brast05G012600, Brast05G012700,
Brast05G013300, Brast05G013400, Brast05G013700, Brast05G013800, Brast05G014200, Brast05G014700, Brast05G014900, Brast05G015200, Brast05G015500, Brast05G016100, Brast05G016200, Brast05G017600, Brast05G017900, Brast05G018300, Brast05G018400, Brast05G018600, Brast05G019000, Brast05G019500, Brast05G019700, Brast05G019800, Brast05G019900, Brast05G020700, Brast05G021300, Brast05G021400, Brast05G021800,
Brast05G022500, Brast05G022600, Brast05G022900, Brast05G023100, Brast05G023200, Brast05G023600, Brast05G024100, Brast05G024400, Brast05G025500, Brast05G026600, Brast05G027700, Brast05G028700, Brast05G029100, Brast05G029200, Brast05G029300, Brast05G029600, Brast05G030000, Brast05G030900, Brast05G031400, Brast05G031800, Brast05G032200, Brast05G032600, Brast05G032700, Brast05G033100, Brast05G033500,
Brast05G034700, Brast05G034800, Brast05G035200, Brast05G035300, Brast05G035700, Brast05G036100, Brast05G036800, Brast05G036900, Brast05G037300, Brast05G037600, Brast05G037900, Brast05G038000, Brast05G038900, Brast05G039600, Brast05G039800, Brast05G040900, Brast05G041100, Brast05G041400, Brast05G041800, Brast05G042100, Brast05G042600, Brast05G043700, Brast05G044200, Brast05G044400, Brast05G044800
